Exchange and demand reactions in Kitasatospora cheerisanensis KCTC 2395
Subsystem of EMBL GEMs Kitasatospora cheerisanensis KCTC 2395, a genome-scale metabolic model of Kitasatospora cheerisanensis KCTC 2395. It holds 192 reactions.

Boundary reactions, extracellular space, both ways: D-Glucose; H2O; 2',3'-Cyclic AMP; 2',3'-Cyclic CMP; 2',3'-Cyclic GMP; 2',3'-Cyclic UMP; H+; 2 Hydroxymethyl phenol; 2-Phosphoglycolate; 3'-AMP; 3'-cmp; 3'-GMP; 3 Hydroxyphenylacetic acid; 3-Oxoadipate; 3'-UMP; 4-Hydroxybenzaldehyde; 4-Hydroxybenzoate; L-Alanine; Chloride; Dextrin; Starch; L-Arabinose; L Arabinitol; 4-Aminobutanoate; Acetaldehyde; Choline; Phosphate; Acetyl-cystine-bimane; Adenosine; Inosine; Ammonium; Adenine; L-Malate; D-Alanyl-D-alanine; L-Cysteine; D-Alanine; L-Glutamine; Glycine; L-Serine; L-Threonine; L-Arginine; AMP; Cys-Gly; Maltose; Maltotriose; N-Acetyl-D-glucosamine(anhydrous)N-Acetylmuramic acid; D Arabinose; Fe3+; Arbutin; L-Lysine; Ornithine; Arsenite; Arsenate; Potassium; L-Proline; Beta-Alanine; Cellobiose; Methanol; Alpha Methyl D glucoside; Beta Methylglucoside; Bimane; Butanesulfonate; Butanesulfonate; Benzaldehyde; Benzoate; Calcium; Choline sulfate; Citrate; Magnesium; Mn2+; Co2+; Zinc; Succinate; CMP; CO2; Cytosine; Cu2+; Cyanate; O2; L-Glutamate; Deoxyadenosine; DAMP; Decanoate (n-C10:0); DCMP; Deoxycytidine; DGMP; Deoxyguanosine; D-Serine; DTMP; Ethanolamine; Ethanesulfonate; Ethanesulfonate; Fe2+; Enterochelin; D-Fructose; Fumarate; Sn-Glycero-3-phosphoethanolamine; D-Galactose; Galactomannan(n=4 repeat units mannose, alpha-1,4 man); Galactomannan (n=600 repeat units mannose, alpha-1,4 man); Galactomannan(n=6 repeat units mannose, alpha-1,4 man); Reduced glutathione; D-Gluconate; D-Glucuronate; Beta-1,3/1,4-glucan (Barley, n=6, Glc beta1->3,4 Glc); Beta-1,3/1,4-glucan (Barley, n=4, Glc beta1->3,4 Glc); Glycerol 3-phosphate; Glycine betaine; Glycerol 2-phosphate; GMP; Guanosine; Guanine; Hydrogen sulfide; 3-hydroxycinnamic acid; Protoheme; Hexanesulfonate; 4-Hydroxyphenylacetate; 3-(3-hydroxy-phenyl)propionate; Hydroquinone; Hypoxanthine; Taurine; Isethionic acid; Isethionate; Lactose; L-Lactate; Laminaribiose; Laminarin (n=30 repeat units, beta -1,3 glc); Maltoheptaose; Maltotetraose; Mannotetraose; Two linked disacharide pentapeptide murein units (uncrosslinked, middle of chain); Two disacharide linked murein units, pentapeptide crosslinked tetrapeptide (A2pm->D-ala) (middle of chain); Two disacharide linked murein units, pentapeptide corsslinked tripeptide (A2pm->A2pm) (middle of chain); Three linked disacharide pentapeptide murein units (uncrosslinked, middle of chain); Three disacharide linked murein units (pentapeptide crosslinked tetrapeptide (A2pm->D-ala) tetrapeptide corsslinked tetrapeptide (A2pm->D-ala)) (middle of chain); Two disacharide linked murein units, tetrapeptide corsslinked tetrapeptide (A2pm->D-ala) (middle of chain); Three disacharide linked murein units (tetrapeptide crosslinked tetrapeptide (A2pm->D-ala) & tetrapeptide corsslinked tetrapeptide (A2pm->D-ala)) (middle of chain); Two linked disacharide pentapeptide and tetrapeptide murein units (uncrosslinked, middle of chain); Two linked disacharide tetrapeptide murein units (uncrosslinked, middle of chain); Two linked disacharide tetrapeptide and tripeptide murein units (uncrosslinked, middle of chain); Two linked disacharide pentapeptide and tripeptide murein units (uncrosslinked, middle of chain); Melibiose; L-Methionine; Undecaprenyl-diphospho-N-acetylmuramoyl-(N-acetylglucosamine)-L-ala-D-glu-meso-2,6-diaminopimeloyl-D-ala-D-ala; Undecaprenyl diphosphate; Methanesulfonate; Nitrous oxide; Nitrogen; Nitrite; UMP.

Boundary reactions, extracellular space, both ways: Nitrate; Nitric oxide; Uridine; Undecaprenyl diphosphate galactose-rhamnose-mannose-abequose-acetyl; Octanoate (n-C8:0); Phenylacetic acid; Phthiocerol dimycocerosate A (Mtb); (R)-Pantothenate; L-Prolinylglycine; Putrescine; Sulfate; Urate; Raffinose; Ribitol; Urea; D-Ribose; Salmochelin-S4; Salicin; Shikimate; Sulfite; Sulfur; Sulfoacetate; Sulfoacetate; D-tartrate; Thymidine; Trehalose; Thiosulfate; Trithionate; Uracil; Xanthosine 5'-phosphate; Xanthosine; Xylan (12 backbone units, 3 glcur side chain); Xylan (4 backbone units, 1 glcur side chain); Xylan (8 backbone units, 2 glcur side chain); D-Xylose.

Boundary reactions, cytosol, leaves the system: 2-Octaprenyl-6-hydroxyphenol; 4-Hydroxy-benzyl alcohol; 5'-deoxyribose; Aminoacetaldehyde; Heme O; Lipoate (protein bound); Siroheme.